Organism: Stappia taiwanensis. Proteins placed by automatic annotation (unreviewed entries).

Sub-pathway: XMP from IMP
Step 1 of 1: IMP dehydrogenase (EC 1.1.1.205). Genes: guaB (H1W37_08925, A0A838XYC3)
  IMP + NAD(+) + H2O = XMP + NADH + H(+) [RHEA:11708]

Pathway: XMP biosynthesis via de novo pathway (purine metabolism) in Stappia taiwanensis.
